MapMan bin: Amino acid metabolism > degradation > lysine
Species: Glycine max
Database: MapMan bin assignment (PLAZA 5.0)
Identifier: 4.2.4
Parent bin: Amino acid metabolism > degradation
Child terms with annotated genes: Amino acid metabolism > degradation > lysine > bifunctional lysine ketoglutarate reductase and saccharopine dehydrogenase (2); Amino acid metabolism > degradation > lysine > piperideine-6-carboxylate dehydrogenase (2); Amino acid metabolism > degradation > lysine > D-2-hydroxyglutarate synthase (2); Amino acid metabolism > degradation > lysine > D-2-hydroxyglutarate dehydrogenase (1)

Amino acid metabolism > degradation > lysine > bifunctional lysine ketoglutarate reductase and saccharopine dehydrogenase (2):
LOC100813294, LOC100811246

Amino acid metabolism > degradation > lysine > piperideine-6-carboxylate dehydrogenase (2):
ALDH7B2, ALDH7B1

Amino acid metabolism > degradation > lysine > D-2-hydroxyglutarate synthase (2):
- LOC547714 (uncharacterized LOC547714)
- Glyma.01G042500

Amino acid metabolism > degradation > lysine > D-2-hydroxyglutarate dehydrogenase (1):
- LOC100811898 (D-2-hydroxyglutarate dehydrogenase, mitochondrial)
